PpGpp biosynthesis in Anoxybacillus flavithermus

Class: Purine metabolism. Proteins placed by automatic annotation (unreviewed entries).

Sub-pathway: ppGpp from GTP
Step 1 of 2: GTP diphosphokinase (EC 2.7.6.5). Genes: TAF16_2255 (A0A178TXJ9)
  GTP + ATP = guanosine 3'-diphosphate 5'-triphosphate + AMP [RHEA:22088]

Not placed at a step:
Other members. Genes: TAF16_1656 (A0A178TDH7)
